# Cell wall organisation > hemicellulose > xylan > biosynthesis > xylosyltransferase activities > xylosyltransferase (IRX14)

Organism: Cenchrus purpureus
Source: MapMan bin assignment (PLAZA 5.0)

Genes assigned to this bin (6):
GWHGAORA021026, GWHGAORA021041, GWHGAORA029035, GWHGAORA057436, GWHGAORA057451, GWHGAORA063388

Identifier: 21.2.2.1.3.3
Parent bin: Cell wall organisation > hemicellulose > xylan > biosynthesis > xylosyltransferase activities
